Organism: Lactuca sativa
Source: MapMan bin assignment (PLAZA 5.0)

Genes assigned to this bin (1):
- Lsat_1_v5_gn_1_9401

MapMan bin: RNA processing > organelle machinery > RNA modification > C-to-U RNA editing > PPR-type RNA editing factor activities > RNA editing factor (MEF21)
Identifier: 16.11.3.3.4.16
Parent bin: RNA processing > organelle machinery > RNA modification > C-to-U RNA editing > PPR-type RNA editing factor activities
